Pathway: Porphyrin metabolism - Stygiolobus caldivivus
KEGG pathway csty00860
Organism: Stygiolobus caldivivus (Prokaryotes > Archaea > Thermoproteota > Stygiolobus)
The steps and any description are KEGG's general ones. This genome's genes are matched to them by orthology.
Class: Metabolism > Metabolism of cofactors and vitamins

## Cobalamin biosynthesis, anaerobic, uroporphyrinogen III => sirohydrochlorin => cobyrinate a,c-diamide (module M00924, partly present)
1. Uroporphyrinogen III => Precorrin 2. 2 S-Adenosyl-L-methionine + Uroporphyrinogen III <=> 2 S-Adenosyl-L-homocysteine + Precorrin 2 (R03194, EC 2.1.1.107). Catalysed by uroporphyrin-III C-methyltransferase: KN1_07980.
2. Precorrin 2 => Sirohydrochlorin. Precorrin 2 + NAD+ <=> Sirohydrochlorin + NADH + H+ (R03947, EC 1.3.1.76). Catalysed by precorrin-2 dehydrogenase: KN1_16760.
3. Sirohydrochlorin => Cobalt-sirohydrochlorin. Sirohydrochlorin + Cobalt ion <=> Cobalt-sirohydrochlorin + 2 H+ (R05807, EC 4.99.1.3). Catalysed by sirohydrochlorin cobaltochelatase: KN1_19890.
4. Cobalt-sirohydrochlorin => Cobalt-factor III. Cobalt-sirohydrochlorin + S-Adenosyl-L-methionine <=> Cobalt-factor III + S-Adenosyl-L-homocysteine (R05808, EC 2.1.1.151). Catalysed by precorrin-2/cobalt-factor-2 C20-methyltransferase: KN1_21930.
5. Cobalt-factor III => Cobalt-precorrin 4. S-Adenosyl-L-methionine + Cobalt-factor III + Reduced acceptor <=> S-Adenosyl-L-homocysteine + Cobalt-precorrin 4 + Acceptor (R11580, EC 2.1.1.272). Catalysed by precorrin-3B C17-methyltransferase / cobalt-factor III methyltransferase: KN1_21900.
6. Cobalt-precorrin 4 => Cobalt-precorrin 5A. Cobalt-precorrin 4 + S-Adenosyl-L-methionine <=> Cobalt-precorrin 5A + S-Adenosyl-L-homocysteine (R05810, EC 2.1.1.271). Catalysed by precorrin-4/cobalt-precorrin-4 C11-methyltransferase: KN1_21940.
7. Cobalt-precorrin 5A => Cobalt-precorrin 5B. Cobalt-precorrin 5A + H2O <=> Cobalt-precorrin 5B + Acetaldehyde (R07772, EC 3.7.1.12). Catalysed by cobalt-precorrin 5A hydrolase: KN1_06120, KN1_21870.
8. Cobalt-precorrin 5B => Cobalt-precorrin 6. Cobalt-precorrin 5B + S-Adenosyl-L-methionine <=> Cobalt-precorrin 6 + S-Adenosyl-L-homocysteine (R07773, EC 2.1.1.195). Catalysed by cobalt-precorrin-5B (C1)-methyltransferase: KN1_21910.
9. Cobalt-precorrin 6 => Cobalt-dihydro-precorrin 6. Reaction R05812. No gene is listed for this step.
10. Cobalt-dihydro-precorrin 6 => Cobalt-precorrin 7. Cobalt-dihydro-precorrin 6 + S-Adenosyl-L-methionine <=> Cobalt-precorrin 7 + S-Adenosyl-L-homocysteine + CO2 (R07774, EC 2.1.1.196). Catalysed by cobalt-precorrin-6B (C15)-methyltransferase: KN1_21920.
11. Cobalt-precorrin 7 => Cobalt-precorrin 8. Cobalt-precorrin 7 + S-Adenosyl-L-methionine <=> Cobalt-precorrin 8 + S-Adenosyl-L-homocysteine (R07775, EC 2.1.1.289). Catalysed by cobalt-precorrin-7 (C5)-methyltransferase: KN1_21880.
12. Cobalt-precorrin 8 <=> Cobyrinate (R05814, EC 5.4.99.60). Catalysed by precorrin-8X/cobalt-precorrin-8 methylmutase: KN1_21890.
13. Cobyrinate => Cob(II)yrinate a,c diamide. Cobyrinate + 2 L-Glutamine + 2 ATP + 2 H2O <=> Cob(II)yrinate a,c diamide + 2 L-Glutamate + 2 ADP + 2 Orthophosphate (R05815, EC 6.3.5.11). Catalysed by cobyrinic acid a,c-diamide synthase: KN1_19840.

## Siroheme biosynthesis, glutamyl-tRNA => siroheme (module M00846, partly present)
1. L-Glutamyl-tRNA(Glu) => (S)-4-Amino-5-oxopentanoate. L-Glutamyl-tRNA(Glu) + NADPH + H+ <=> (S)-4-Amino-5-oxopentanoate + tRNA(Glu) + NADP+ (R04109, EC 1.2.1.70). Catalysed by glutamyl-tRNA reductase: KN1_16770.
2. (S)-4-Amino-5-oxopentanoate => 5-Aminolevulinate. 5-Aminolevulinate <=> (S)-4-Amino-5-oxopentanoate (R02272, EC 5.4.3.8). Catalysed by glutamate-1-semialdehyde 2,1-aminomutase: KN1_16790, KN1_29230.
3. 5-Aminolevulinate => Porphobilinogen. 2 5-Aminolevulinate <=> Porphobilinogen + 2 H2O (R00036, EC 4.2.1.24). Catalysed by porphobilinogen synthase: KN1_16780.
4. Porphobilinogen => Hydroxymethylbilane. 4 Porphobilinogen + H2O <=> Hydroxymethylbilane + 4 Ammonia (R00084, EC 2.5.1.61). Catalysed by hydroxymethylbilane synthase: KN1_16800.
5. Hydroxymethylbilane => Uroporphyrinogen III. Hydroxymethylbilane <=> Uroporphyrinogen III + H2O (R03165, EC 4.2.1.75). Catalysed by uroporphyrinogen-III synthase: KN1_16810.
6. Uroporphyrinogen III => Precorrin 2. Reaction R03194 (KN1_07980), as in step 1 of module M00924.
7. Precorrin 2 => Sirohydrochlorin. Reaction R03947 (KN1_16760), as in step 2 of module M00924.
8. Sirohydrochlorin => Siroheme. Reaction R02864. No gene is listed for this step.

## Cobalamin biosynthesis, cobyrinate a,c-diamide => cobalamin (module M00122, partly present)
1. Cob(II)yrinate a,c diamide => Adenosyl cobyrinate a,c diamide. 2 ATP + 2 Cob(II)yrinate a,c diamide + [Reduced NADPH---hemoprotein reductase] <=> 2 Triphosphate + 2 Adenosyl cobyrinate a,c diamide + [Oxidized NADPH---hemoprotein reductase] (R12184, EC 2.5.1.17). Catalysed by cob(I)alamin adenosyltransferase: KN1_05980, KN1_26520.
2. Adenosyl cobyrinate a,c diamide => Adenosyl cobyrinate hexaamide. Adenosyl cobyrinate a,c diamide + 4 L-Glutamine + 4 ATP + 4 H2O <=> Adenosyl cobyrinate hexaamide + 4 L-Glutamate + 4 Orthophosphate + 4 ADP (R05225, EC 6.3.5.10). Catalysed by adenosylcobyric acid synthase: KN1_06910.
3. Adenosyl cobyrinate hexaamide => Adenosyl cobinamide. ATP + Adenosyl cobyrinate hexaamide + (R)-1-Aminopropan-2-ol <=> ADP + Orthophosphate + Adenosyl cobinamide (R07302, EC 6.3.1.10). Catalysed by adenosylcobinamide-phosphate synthase: KN1_06930.
4. Adenosyl cobinamide => Adenosyl cobinamide phosphate. Reaction R05221 or R06558. No gene is listed for this step.
  Alternative to steps 3-4: Adenosyl cobyrinate hexaamide => Adenosyl cobinamide phosphate. Adenosyl cobyrinate hexaamide + D-1-Aminopropan-2-ol O-phosphate + ATP <=> Adenosyl cobinamide phosphate + ADP + Orthophosphate (R06529, EC 6.3.1.10). Catalysed by adenosylcobinamide-phosphate synthase: KN1_06930.
5. Adenosyl cobinamide phosphate => Adenosine-GDP-cobinamide. Adenosyl cobinamide phosphate + GTP <=> Adenosine-GDP-cobinamide + Diphosphate (R05222, EC 2.7.7.62). Catalysed by adenosylcobinamide-phosphate guanylyltransferase: KN1_02720.
6. New starting compound: Dimethylbenzimidazole => N1-(5-Phospho-alpha-D-ribosyl)-5,6-dimethylbenzimidazole. Reaction R04148. No gene is listed for this step.
7. N1-(5-Phospho-alpha-D-ribosyl)-5,6-dimethylbenzimidazole => alpha-Ribazole. Reaction R04594. No gene is listed for this step.
8. Adenosine-GDP-cobinamide + alpha-Ribazole => Cobamide coenzyme. Cobamide coenzyme + GMP <=> Adenosine-GDP-cobinamide + alpha-Ribazole (R05223, EC 2.7.8.26). Catalysed by adenosylcobinamide-GDP ribazoletransferase: KN1_06920.

## Cobalamin biosynthesis, aerobic, uroporphyrinogen III => precorrin 2 => cobyrinate a,c-diamide (module M00925, partly present)
1. Uroporphyrinogen III => Precorrin 2. Reaction R03194 (KN1_07980), as in step 1 of module M00924.
2. Precorrin 2 => Precorrin 3A. S-Adenosyl-L-methionine + Precorrin 2 <=> S-Adenosyl-L-homocysteine + Precorrin 3A + H+ (R03948, EC 2.1.1.130). Catalysed by precorrin-2/cobalt-factor-2 C20-methyltransferase: KN1_21930.
3. Precorrin 3A => Precorrin 3B. Reaction R05217. No gene is listed for this step.
4. Precorrin 3B => Precorrin 4. S-Adenosyl-L-methionine + Precorrin 3B <=> S-Adenosyl-L-homocysteine + Precorrin 4 (R05180, EC 2.1.1.131). Catalysed by precorrin-3B C17-methyltransferase / cobalt-factor III methyltransferase: KN1_21900.
5. Precorrin 4 => Precorrin 5. S-Adenosyl-L-methionine + Precorrin 4 <=> S-Adenosyl-L-homocysteine + Precorrin 5 (R05181, EC 2.1.1.133). Catalysed by precorrin-4/cobalt-precorrin-4 C11-methyltransferase: KN1_21940.
6. Precorrin 5 => Precorrin 6X. Reaction R05219. No gene is listed for this step.
7. Precorrin 6X => Precorrin 6Y. Reaction R05150. No gene is listed for this step.
8. Precorrin 6Y => Precorrin 8X. Reaction R05149. No gene is listed for this step.
9. Precorrin 8X <=> Hydrogenobyrinate (R05177, EC 5.4.99.61). Catalysed by precorrin-8X/cobalt-precorrin-8 methylmutase: KN1_21890.
10. Hydrogenobyrinate => Hydrogenobyrinate a,c diamide. Hydrogenobyrinate + 2 L-Glutamine + 2 ATP + 2 H2O <=> Hydrogenobyrinate a,c diamide + 2 Orthophosphate + 2 L-Glutamate + 2 ADP (R05224, EC 6.3.5.9). Catalysed by cobyrinic acid a,c-diamide synthase: KN1_19840.
11. Hydrogenobyrinate a,c diamide => Cob(II)yrinate a,c diamide. Reaction R05227. No gene is listed for this step.

## Further reactions
  L-Glutamate => L-Glutamyl-tRNA(Glu). tRNA(Glu) + L-Glutamate + ATP <=> L-Glutamyl-tRNA(Glu) + Diphosphate + AMP (R05578, EC 6.1.1.17). Catalysed by glutamyl-tRNA synthetase: KN1_26160.
  Cob(I)yrinate a,c diamide => Adenosyl cobyrinate a,c diamide. Cob(I)yrinate a,c diamide + ATP <=> Adenosyl cobyrinate a,c diamide + Triphosphate (R05220, EC 2.5.1.17). Catalysed by cob(I)alamin adenosyltransferase: KN1_05980, KN1_26520.
  Heme => Heme O. Heme + H2O + trans,trans-Farnesyl diphosphate <=> Heme O + Diphosphate (R07411, EC 2.5.1.141). Catalysed by heme o synthase: KN1_27170.
  Cob(I)alamin => Cobamide coenzyme. ATP + Cob(I)alamin <=> Triphosphate + Cobamide coenzyme (R01492, EC 2.5.1.17). Catalysed by cob(I)alamin adenosyltransferase: KN1_05980, KN1_26520.
  Cobinamide => Adenosyl cobinamide. ATP + Cobinamide <=> Triphosphate + Adenosyl cobinamide (R07268, EC 2.5.1.17). Catalysed by cob(I)alamin adenosyltransferase: KN1_05980, KN1_26520.
